A KEGG organism pathway
Organism: Defluviicoccus vanus (Prokaryotes > Bacteria > Alphaproteobacteria > Defluviicoccus)
Projected from a reference pathway through KEGG orthologs, so not all of it need apply to this organism.

Interactions and regulation (reference wiring, genes placed by orthology):
- Key: -> activation, -| inhibition, => induced expression, =| repressed expression, --- binding, -+- dissociation, ..> indirect effect, -/- lost interaction, ... state change.
- fliN -| HQ394_17090 [cheY] (dephosphorylation)
- HQ394_17090 [cheY] ..> the complex of fliN + fliG
- the complex of fliN + fliG ..> HQ394_02740 [motA]

Genes:
- HQ394_17090: response regulator [K03413]
- HQ394_10280: PAS domain-containing protein [K13924; EC 2.1.1.80, 3.1.1.61]
- fliG (HQ394_02725): flagellar motor switch protein FliG [K02410]
- fliN (HQ394_02735): flagellar motor switch protein FliN [K02417]
- HQ394_02740: MotA/TolQ/ExbB proton channel family protein [K02556]

This pathway is Bacterial chemotaxis - Defluviicoccus vanus.
KEGG pathway dvn02030
Class: Cellular Processes > Cell motility
